Beta-alanine biosynthesis in Acrocephalus arundinaceus

Class: Amino-acid biosynthesis. Proteins placed by automatic annotation (unreviewed entries).

Member: dihydropyrimidine dehydrogenase (NADP(+)) (EC 1.3.1.2). Genes: Dpyd (ACRARU_R02877, A0A7K7P836)
  5,6-dihydrouracil + NADP(+) = uracil + NADPH + H(+) [RHEA:18093]
  5,6-dihydrothymine + NADP(+) = thymine + NADPH + H(+) [RHEA:58284]
